# Base excision repair - Cherax quadricarinatus (Australian red claw crayfish)
KEGG pathway cqd03410
Organism: Cherax quadricarinatus (Australian red claw crayfish) (Eukaryotes > Animals > other Arthropods > Crustaceans)
Derived from the reference map by orthology, which does not show that the pathway is active here.
Class: Genetic Information Processing > Replication and repair

Base excision repair (BER) is the predominant DNA damage repair pathway for the processing of small base lesions, derived from oxidation and alkylation damages. BER is normally defined as DNA repair initiated by lesion-specific DNA glycosylases and completed by either of the two sub-pathways: short-patch BER where only one nucleotide is replaced and long-patch BER where 2-13 nucleotides are replaced. Each sub-pathway of BER relies on the formation of protein complexes that assemble at the site of the DNA lesion and facilitate repair in a coordinated fashion. This process of complex formation appears to provide an increase in specificity and efficiency to the BER pathway, thereby facilitating the maintenance of genome integrity by preventing the accumulation of highly toxic repair intermediates.

Genes:
Ogg1 (128695092): N-glycosylase/DNA lyase isoform X1 [K03660; EC 3.2.2.-, 4.2.99.18]
128689669: uracil-DNA glycosylase isoform X1 [K03648; EC 3.2.2.27]
128690056: titin homolog isoform X1 [K10801; EC 3.2.2.-]
128692190: uncharacterized protein [K20813; EC 3.2.2.29]
128696980: DNA repair nuclease APEX1 isoform X1 [K10771; EC 3.1.11.2]
PNKP (128695838): uncharacterized protein F21D5.5 [K08073; EC 3.1.3.32, 2.7.1.78]
128694360: DNA polymerase beta-like [K02330; EC 2.7.7.7, 4.2.99.-]
128697516: DNA polymerase lambda [K03512; EC 2.7.7.7, 4.2.99.-]
128687618: high mobility group protein DSP1 [K10802]
Dsp1 (128704714): high mobility group protein DSP1 [K10802]
128704794: protein mono-ADP-ribosyltransferase PARP3 [K10798; EC 2.4.2.-]
128698583: poly(ADP-ribose) glycohydrolase isoform X1 [K07759; EC 3.2.1.143]
128692344: ADP-ribosylhydrolase ARH3 [K11687; EC 3.2.1.143]
Aptx (128700442): aprataxin [K10863; EC 3.6.1.70, 3.6.1.71, 3.6.1.72]
128695846: DNA repair protein XRCC1-like isoform X1 [K10803]
DNAlig3 (128685642): DNA ligase 3 [K10776; EC 6.5.1.1]
PolD1 (128691849): DNA polymerase delta catalytic subunit [K02327; EC 2.7.7.7]
PolD2 (128702616): DNA polymerase delta subunit 2 [K02328]
128692663: DNA polymerase delta subunit 3 [K03504]
PolE2 (128700382): DNA polymerase epsilon subunit 2 [K02325; EC 2.7.7.7]
Chrac-14 (128706513): DNA polymerase epsilon subunit 3 [K02326; EC 2.7.7.7]
128686454: DNA polymerase epsilon subunit 4 [K03506; EC 2.7.7.7]
PCNA (128688342): proliferating cell nuclear antigen [K04802]
128697576: replication factor C subunit 1 [K10754]
RfC4 (128700532): replication factor C subunit 2 [K10755]
RfC3 (128685703): replication factor C subunit 5 isoform X1 [K10756]
RfC38 (128704098): replication factor C subunit 3 [K10756]
Fen1 (128699342): flap endonuclease 1 [K04799; EC 3.1.-.-]
DNAlig1 (128701546): DNA ligase 1 isoform X1 [K10747; EC 6.5.1.1, 6.5.1.6, 6.5.1.7]
